Nopchap1
Organism: Mus musculus (translated from human by orthology)
Evidence: text mining, prediction, high-throughput screens or automatic expansion of pathway diagrams; not curated as such by hand
Identifier: Q9CX66
Protein name: NOP protein chaperone 1

Text-mined or predicted regulation:
Transcription factors without a cited paper, each regulates transcription of Nopchap1: Ctcf, Egr1, Esr1, Ets1, Stat1, Tfap2c [PAZAR, DoRothEA confidence D]